Organism: Syphacia muris. Proteins placed by automatic annotation (unreviewed entries).

Other members. Genes: A0A0N5AJB7

Pathway: L-lysine degradation via saccharopine pathway (amino-acid degradation) in Syphacia muris.
